EMBL GEMs Sphingomonas adhaesiva NBRC 15099: Amino acids and related molecules
Organism: Sphingomonas adhaesiva NBRC 15099
10 reactions and 7 genes.
The model file names no subsystems; reactions are grouped by the subsystem or pathway that their identifiers have in BiGG, VMH, KEGG or MetaCyc, so a group may be only a fragment of its pathway.

- (R)-2,3-Dihydroxy-3-methylpentanoate => H2O + R 2 Oxo 3 methylpentanoate in the cytosol. Dihydroxy acid dehydratase  2 3 dihydroxy 3 methylpentanoate, no gene assigned.
- H2O + L-Isoleucine + NAD+ <=> H+ + NADH + Ammonium + R 2 Oxo 3 methylpentanoate in the cytosol. Isoleucine dehydrogenase (EC 1.4.1.20, 1.4.1.9), encoded by WP_066709991.1.
- L-Glutamate + 3-(Imidazol-4-yl)-2-oxopropyl phosphate => 2-Oxoglutarate + H+ + L-Histidinol phosphate in the cytosol. Histidinol phosphate transaminase (EC 2.6.1.9), encoded by WP_066711574.1 or WP_066712996.1.
- Carbamoyl phosphate + L Ornithine <=> L-Citrulline + H+ + Phosphate in the cytosol. Ornithine carbamoyltransferase (EC 2.1.3.3), encoded by WP_066711364.1.
- H+ + H2O + 1-(5-Phosphoribosyl)-AMP => 1-(5-Phosphoribosyl)-5-[(5-phosphoribosylamino)methylideneamino]imidazole-4-carboxamide in the cytosol. Phosphoribosyl AMP cyclohydrolase (EC 3.5.4.19), encoded by WP_066710368.1.
- H2O + S-Ribosyl-L-homocysteine => L-Homocysteine + D-Ribose in the cytosol. 5 deoxyribos 5 ylhomocysteinase (EC 4.4.1.21), no gene assigned.
- Reduced thioredoxin + L methionine R oxide => H2O + L-Methionine + Oxidized thioredoxin in the cytosol. L methionine R oxide reductase  trdrd, encoded by WP_066711785.1.
- Hydrogen peroxide + L-Methionine => H2O + L methionine R oxide in the cytosol. L methionine R oxide  H2O2, encoded by WP_066711785.1.
- Hydrogen peroxide + L-Methionine => H2O + L Methionine S oxide in the cytosol. L methionine S oxide reductase  H2O2, encoded by WP_066710973.1.
- Reduced thioredoxin + L Methionine S oxide => H2O + L-Methionine + Oxidized thioredoxin in the cytosol. L methionine S oxide reductase  trdrd (EC 1.8.4.13, 1.8.4.14), encoded by WP_066710973.1.

Genes: WP_066711574.1, WP_066712996.1, WP_066709991.1, WP_066711785.1, WP_066710973.1, WP_066711364.1, WP_066710368.1